Organism: Mitsuokella multacida DSM 20544. Proteins placed by automatic annotation (unreviewed entries).

Sub-pathway: N(2)-acetyl-L-ornithine from L-glutamate
Step 1 of 4: amino-acid N-acetyltransferase (EC 2.3.1.1); glutamate N-acetyltransferase (EC 2.3.1.35). Genes: argJ (MITSMUL_03588, C9KK89)
  L-glutamate + acetyl-CoA = N-acetyl-L-glutamate + CoA + H(+) [RHEA:24292]
  N(2)-acetyl-L-ornithine + L-glutamate = N-acetyl-L-glutamate + L-ornithine [RHEA:15349]
Step 2 of 4: acetylglutamate kinase (EC 2.7.2.8). Genes: argB (MITSMUL_03589, C9KK90)
  N-acetyl-L-glutamate + ATP = N-acetyl-L-glutamyl 5-phosphate + ADP [RHEA:14629]
Step 3 of 4: N-acetyl-gamma-glutamyl-phosphate reductase (EC 1.2.1.38). Genes: argC (MITSMUL_03587, C9KK88)
  N-acetyl-L-glutamate 5-semialdehyde + phosphate + NADP(+) = N-acetyl-L-glutamyl 5-phosphate + NADPH + H(+) [RHEA:21588]
Step 4 of 4: acetylornithine transaminase (EC 2.6.1.11). Genes: argD (MITSMUL_03590, C9KK91)
  N(2)-acetyl-L-ornithine + 2-oxoglutarate = N-acetyl-L-glutamate 5-semialdehyde + L-glutamate [RHEA:18049]

Sub-pathway: carbamoyl phosphate from bicarbonate
Step 1 of 1: carbamoyl-phosphate synthase (glutamine-hydrolyzing) (EC 6.3.5.5). Genes: carA (MITSMUL_03641, C9KKE2)
  hydrogencarbonate + L-glutamine + 2 ATP + H2O = carbamoyl phosphate + L-glutamate + 2 ADP + phosphate + 2 H(+) [RHEA:18633]
  L-glutamine + H2O = L-glutamate + NH4(+) [RHEA:15889]
Step 1 of 1: carbamoyl-phosphate synthase (glutamine-hydrolyzing) (EC 6.3.5.5); carbamoyl-phosphate synthase (ammonia) (EC 6.3.4.16). Genes: carB (MITSMUL_03642, C9KKE3)
  hydrogencarbonate + L-glutamine + 2 ATP + H2O = carbamoyl phosphate + L-glutamate + 2 ADP + phosphate + 2 H(+) [RHEA:18633]
  hydrogencarbonate + NH4(+) + 2 ATP = carbamoyl phosphate + 2 ADP + phosphate + 2 H(+) [RHEA:18029]

Sub-pathway: L-arginine from L-ornithine and carbamoyl phosphate
Step 2 of 3: argininosuccinate synthase (EC 6.3.4.5). Genes: argG (MITSMUL_03593, C9KK94)
  L-citrulline + L-aspartate + ATP = 2-(N(omega)-L-arginino)succinate + AMP + diphosphate + H(+) [RHEA:10932]
Step 3 of 3: argininosuccinate lyase (EC 4.3.2.1). Genes: argH (MITSMUL_03594, C9KK95)
  2-(N(omega)-L-arginino)succinate = fumarate + L-arginine [RHEA:24020]

Not placed at a step:
Other members. Genes: argR (MITSMUL_03538, C9KK40)

Pathway: L-arginine biosynthesis (amino-acid biosynthesis) in Mitsuokella multacida DSM 20544.
